Organism: Mucilaginibacter arboris. Proteins placed by automatic annotation (unreviewed entries).

Sub-pathway: IMP from hypoxanthine
Step 1 of 1: hypoxanthine phosphoribosyltransferase (EC 2.4.2.8). Genes: hpt (GO621_01775, A0A7K1SSH3)
  GMP + diphosphate = guanine + 5-phospho-alpha-D-ribose 1-diphosphate [RHEA:25424]
  IMP + diphosphate = hypoxanthine + 5-phospho-alpha-D-ribose 1-diphosphate [RHEA:17973]

Pathway: IMP biosynthesis via salvage pathway (purine metabolism) in Mucilaginibacter arboris.
